MapMan bin: Protein biosynthesis > ribosome biogenesis > large ribosomal subunit (LSU) > LSU proteome > component RPL23a
Species: Erigeron canadensis
Database: MapMan bin assignment (PLAZA 5.0)
Identifier: 17.1.2.1.24
Parent bin: Protein biosynthesis > ribosome biogenesis > large ribosomal subunit (LSU) > LSU proteome

Genes assigned to this bin (2):
- ECA238G3367
- ECA246G0216
